# Coenzyme metabolism > iron-sulfur cluster assembly machinery > plastidial SUF system > transfer phase > scaffold protein (NFU1/2/3)

Organism: Oryza alta
Source: MapMan bin assignment (PLAZA 5.0)

Genes assigned to this bin (8):
- GWHGAZTO073576
- GWHGAZTO023718
- GWHGAZTO014441
- GWHGAZTO010732
- GWHGAZTO089037
- GWHGAZTO065821
- GWHGAZTO062874
- GWHGAZTO073903

Identifier: 7.11.1.2.2
Parent bin: Coenzyme metabolism > iron-sulfur cluster assembly machinery > plastidial SUF system > transfer phase
